Organism: Homo sapiens
Evidence: text mining, prediction, high-throughput screens or automatic expansion of pathway diagrams; not curated as such by hand

Text-mined or predicted regulation:
Transcription factors without a cited paper, each regulates transcription of [this gene product]: BCLAF1, E2F4, EP300, IRF3, JUN, JUND, KAT2A, NR3C1, POU2F2, SMARCA4, SMARCB1, SP1, TAF7, TBP [ENCODE-proximal]; SP4 [ReMap, DoRothEA confidence D]

Target: H2AC14
Identifier: Q99878
Protein name: Histone H2A type 1-J